Glutathione metabolism in Echidnella lutea

Class: Sulfur metabolism. Proteins placed by automatic annotation (unreviewed entries).

Member: glutathione gamma-glutamate hydrolase (EC 3.4.19.13); gamma-glutamyltransferase (EC 2.3.2.2). Genes: SAMN05421640_2253 (A0A239JNM5)
  glutathione + H2O = L-cysteinylglycine + L-glutamate [RHEA:28807]
  an S-substituted glutathione + H2O = an S-substituted L-cysteinylglycine + L-glutamate [RHEA:59468]
  an N-terminal (5-L-glutamyl)-[peptide] + an alpha-amino acid = 5-L-glutamyl amino acid + an N-terminal L-alpha-aminoacyl-[peptide] [RHEA:23904]
